UMP biosynthesis via de novo pathway in Aliirhizobium wenxiniae

Class: Pyrimidine metabolism. Proteins placed by automatic annotation (unreviewed entries).

Sub-pathway: (S)-dihydroorotate from bicarbonate
Step 1 of 3: carbamoyl-phosphate synthase (glutamine-hydrolyzing) (EC 6.3.5.5); glutaminase (EC 3.5.1.2). Genes: carA (HNQ72_000751, A0A7W9Y2S7)
  hydrogencarbonate + L-glutamine + 2 ATP + H2O = carbamoyl phosphate + L-glutamate + 2 ADP + phosphate + 2 H(+) [RHEA:18633]
  L-glutamine + H2O = L-glutamate + NH4(+) [RHEA:15889]
Step 1 of 3: carbamoyl-phosphate synthase (glutamine-hydrolyzing) (EC 6.3.5.5); carbamoyl-phosphate synthase (ammonia) (EC 6.3.4.16). Genes: carB (HNQ72_000759, A0A7X0CY68)
  hydrogencarbonate + L-glutamine + 2 ATP + H2O = carbamoyl phosphate + L-glutamate + 2 ADP + phosphate + 2 H(+) [RHEA:18633]
  hydrogencarbonate + NH4(+) + 2 ATP = carbamoyl phosphate + 2 ADP + phosphate + 2 H(+) [RHEA:18029]
Step 2 of 3: aspartate carbamoyltransferase (EC 2.1.3.2). Genes: pyrB (HNQ72_001671, A0A7W9Y634)
  carbamoyl phosphate + L-aspartate = N-carbamoyl-L-aspartate + phosphate + H(+) [RHEA:20013]
Step 3 of 3: dihydroorotase (EC 3.5.2.3). Genes: pyrC (HNQ72_002723, A0A7W9Y6J6)
  (S)-dihydroorotate + H2O = N-carbamoyl-L-aspartate + H(+) [RHEA:24296]

Sub-pathway: orotate from (S)-dihydroorotate (quinone route)
Step 1 of 1: dihydroorotate dehydrogenase (quinone) (EC 1.3.5.2). Genes: pyrD (HNQ72_002679, A0A7W9Y6G0)
  (S)-dihydroorotate + a quinone = orotate + a quinol [RHEA:30187]

Sub-pathway: UMP from orotate
Step 1 of 2: orotate phosphoribosyltransferase (EC 2.4.2.10). Genes: pyrE (HNQ72_002721, A0A7W9Y835)
  orotidine 5'-phosphate + diphosphate = orotate + 5-phospho-alpha-D-ribose 1-diphosphate [RHEA:10380]
Step 2 of 2: orotidine-5'-phosphate decarboxylase (EC 4.1.1.23). Genes: pyrF (HNQ72_002838, A0A7W9Y6Q6)
  orotidine 5'-phosphate + H(+) = UMP + CO2 [RHEA:11596]
